EMBL GEMs Rhizobium oryzae B4P: Arginine and proline metabolism
Organism: Rhizobium oryzae B4P
35 reactions and 34 genes.
The model file names no subsystems; reactions are grouped by the subsystem or pathway that their identifiers have in BiGG, VMH, KEGG or MetaCyc, so a group may be only a fragment of its pathway.

- N2-Acetyl-L-ornithine + H2O → Acetate + Ornithine in the cytosol. Acetylornithine deacetylase (EC 3.5.1.16), encoded by WP_085419876.1.
- Carbamoyl phosphate + Ornithine ⇌ L-Citrulline + H+ + Phosphate in the cytosol. Ornithine carbamoyltransferase (EC 2.1.3.3), encoded by WP_085422254.1.
- L-Aspartate + ATP + L-Citrulline → AMP + N(omega)-(L-Arginino)succinate + H+ + Diphosphate in the cytosol. Argininosuccinate synthase (EC 6.3.4.5), encoded by WP_085419931.1 or WP_085420094.1.
- N(omega)-(L-Arginino)succinate ⇌ L-Arginine + Fumarate in the cytosol. Argininosuccinate lyase (EC 4.3.2.1), encoded by WP_085419590.1 or WP_085421875.1.
- L-Arginine + Pyruvate ⇌ L-Alanine + 2-Oxoarginine in the cytosol. L Arginine pyruvate transaminase (EC 2.6.1.84), encoded by WP_085420432.1.
- H+ + 2-Oxoarginine → CO2 + 4-Guanidinobutanal in the cytosol. Oxoarginine decarboxylase (EC 4.1.1.75), encoded by WP_085420433.1.
- H2O + NAD+ + 4-Guanidinobutanal → 2 H+ + NADH + 4 Guanidinobutanoate in the cytosol. 4 Guanidinobutanoate (EC 1.2.1.54), no gene assigned.
- H2O + 4 Guanidinobutanoate → 4-Aminobutanoate + Urea in the cytosol. 4-Guanidinobutanoate amidinohydrolase (EC 3.5.3.7), encoded by WP_085423602.1.
- 4-Aminobutanoate + 2-Oxoglutarate → L-Glutamate + Succinic semialdehyde in the cytosol. 4-aminobutyrate transaminase (EC 2.6.1.19), encoded by WP_085420530.1 or WP_085422253.1.
- Acetyl-CoA + L-Glutamate → N-Acetyl-L-glutamate + CoA + H+ in the cytosol. N-acetylglutamate synthase (EC 2.3.1.1), no gene assigned.
- N-Acetyl-L-glutamate + ATP → N-Acetyl-L-glutamyl 5-phosphate + ADP in the cytosol. Acetylglutamate kinase (EC 2.7.2.8), encoded by WP_085422160.1.
- N-Acetyl-L-glutamate 5-semialdehyde + NADP+ + Phosphate ⇌ N-Acetyl-L-glutamyl 5-phosphate + H+ + NADPH in the cytosol. N-acetyl-g-glutamyl-phosphate reductase (EC 1.2.1.38), encoded by WP_085423007.1.
- N2-Acetyl-L-ornithine + 2-Oxoglutarate ⇌ N-Acetyl-L-glutamate 5-semialdehyde + L-Glutamate in the cytosol. Acetylornithine transaminase (EC 2.6.1.11), encoded by WP_085422253.1.
- N-Acetyl-L-glutamate 5-semialdehyde + H2O → Acetate + L-Glutamate 5-semialdehyde in the cytosol. N-acetylornithine deacetylase, encoded by WP_085419876.1.
- L-Glutamate 5-semialdehyde → 1-Pyrroline-5-carboxylate + H+ + H2O in the cytosol. L-glutamate 5-semialdehyde dehydratase (spontaneous), spontaneous (no gene).
- 1-Pyrroline-5-carboxylate + 2 H2O + NAD+ → L-Glutamate + H+ + NADH in the cytosol. 1-pyrroline-5-carboxylate dehydrogenase (EC 1.5.1.12), encoded by WP_085424969.1.
- ATP + L-Glutamate → ADP + L-Glutamate 5-phosphate in the cytosol. Glutamate 5-kinase (EC 2.7.2.11), encoded by WP_085421551.1.
- L-Glutamate 5-phosphate + H+ + NADPH → L-Glutamate 5-semialdehyde + NADP+ + Phosphate in the cytosol. Glutamate-5-semialdehyde dehydrogenase (EC 1.2.1.41), encoded by WP_085421552.1.
- 1-Pyrroline-5-carboxylate + 2 H+ + NADPH → NADP+ + L-Proline in the cytosol. Pyrroline-5-carboxylate reductase (EC 1.5.1.2), encoded by WP_085424911.1.
- FAD + L-Proline → 1-Pyrroline-5-carboxylate + FADH2 + H+ in the cytosol. Proline dehydrogenase (EC 1.5.99.8), encoded by WP_085424969.1.
- H2O + NAD+ + Succinic semialdehyde → 2 H+ + NADH + Succinate in the cytosol. Succinate-semialdehyde dehydrogenase (NAD) (EC 1.2.1.24), encoded by WP_085423305.1 or WP_085424693.1.
- H2O + NADP+ + Succinic semialdehyde → 2 H+ + NADPH + Succinate in the cytosol. Succinate-semialdehyde dehydrogenase (NADP) (EC 1.2.1.79), encoded by WP_085420069.1 or WP_085420888.1 or WP_085423305.1 or WP_085424693.1.
- L-Arginine + Succinyl-CoA → CoA + H+ + N2-Succinyl-L-arginine in the cytosol. Arginine succinyltransferase (EC 2.3.1.109), no gene assigned.
- 2 H+ + 2 H2O + N2-Succinyl-L-arginine → CO2 + 2 Ammonium + N2-Succinyl-L-ornithine in the cytosol. Succinylarginine dihydrolase (EC 3.5.3.23), encoded by WP_085422253.1.
- 2-Oxoglutarate + N2-Succinyl-L-ornithine → L-Glutamate + N2-Succinyl-L-glutamate 5-semialdehyde in the cytosol. Succinylornithine transaminase (EC 2.6.1.81), encoded by WP_085422253.1.
- H2O + NAD+ + N2-Succinyl-L-glutamate 5-semialdehyde → 2 H+ + NADH + N2-Succinyl-L-glutamate in the cytosol. Succinylglutamic semialdehyde dehydrogenase (EC 1.2.1.71), no gene assigned.
- H2O + N2-Succinyl-L-glutamate → L-Glutamate + Succinate in the cytosol. Succinylglutamate desuccinylase (EC 3.5.1.96), no gene assigned.
- Ornithine → Ammonium + L-Proline in the cytosol. Ornithine cyclodeaminase (EC 4.3.1.12), encoded by WP_085421162.1 or WP_085421652.1 or WP_085421709.1.
- H+ + Ornithine → CO2 + Putrescine in the cytosol. Ornithine Decarboxylase (EC 4.1.1.17), encoded by WP_085420261.1.
- 2-Oxoglutarate + Putrescine → 4-Aminobutanal + L-Glutamate in the cytosol. Putrescine Transaminase (EC 2.6.1.82), no gene assigned.
- 4-Aminobutanal + H2O + NAD+ → 4-Aminobutanoate + 2 H+ + NADH in the cytosol. Aminobutyraldehyde dehydrogenase (EC 1.2.1.3), encoded by WP_085425129.1.
- 2-Oxoglutarate + Ornithine → L-Glutamate + L-Glutamate 5-semialdehyde in the cytosol. Ornithine transaminase (EC 2.6.1.13), encoded by WP_085422253.1.
- Agmatine + H2O → Putrescine + Urea in the cytosol. Agmatinase (EC 3.5.3.11), encoded by WP_085421973.1 or WP_085423008.1.
- H2O + L-Prolinylglycine → Glycine + L-Proline in the cytosol. Aminopeptidase (pro-gly), encoded by WP_085422000.1 or WP_085422785.1 or WP_085423434.1.
- 2 ATP + L-Glutamine + H2O + Bicarbonate → 2 ADP + Carbamoyl phosphate + L-Glutamate + 2 H+ + Phosphate in the cytosol. Carbamoyl-phosphate synthase (glutamine-hydrolysing) (EC 6.3.5.5), encoded by WP_085424873.1 or WP_085424882.1 or (WP_085423814.1 and WP_085424873.1) or (WP_085424873.1 and WP_085424882.1).